Reactions with no subsystem in Amycolatopsis sacchari DSM 44468
Subsystem of EMBL GEMs Amycolatopsis sacchari DSM 44468, a genome-scale metabolic model of Amycolatopsis sacchari DSM 44468. It holds 19 reactions and 15 genes.

reaction | equation | compartment | EC | gene rule | PMID
ALCD3: Alcohol dehydrogenase (propanol) | NAD+ + 1-Propanol ⇌ H+ + NADH + Propanal | cytosol | 1.1.1.202 | WP_091510399.1 or WP_091510413.1 | -
ECOAH5_2: 3 hydroxyacyl CoA dehydratase  3 hydroxydodecanoyl CoA | (S)-3-Hydroxydodecanoyl-CoA ⇌ H2O + Trans Dodec 2 enoyl CoA | cytosol | - | WP_091504641.1 or WP_091514306.1 | -
FLDO: NAD(P)H-flavin oxidoreductase | Reduced FMN + NADP+ → FMN + H+ + NADPH | cytosol | 1.5.1.39 | WP_091508339.1 | -
FRNDPR2r_1: Ferredoxin : nadp reductase | H+ + NADH + 2 NADP+ + Ferredoxin (reduced form 4:2) → NAD+ + 2 NADPH + Ferredoxin (oxidized form 4:2) | cytosol | - | WP_091504149.1 | -
KARA1i: Acetohydroxy acid isomeroreductase | (S)-2-Acetolactate + H+ + NADPH → (R)-2,3-Dihydroxy-3-methylbutanoate + NADP+ | cytosol | 1.1.1.86 | WP_091515535.1 | -
KAT2: 3-ketoacyl-CoA thiolase | 3-Oxohexanoyl-CoA + CoA → Acetyl-CoA + Butanoyl-CoA | cytosol | 2.3.1.9 | WP_091504133.1 or WP_091506450.1 or WP_091516920.1 | -
HMGCOASi: Hydroxymethylglutaryl CoA synthase (ir) | Acetoacetyl-CoA + Acetyl-CoA + H2O → CoA + H+ + Hydroxymethylglutaryl CoA | cytosol | 2.3.3.10 | - | -
KAT3: 3-ketoacyl-CoA thiolase | 3-Oxooctanoyl-CoA + CoA → Acetyl-CoA + Hexanoyl-CoA (n-C6:0CoA) | cytosol | 2.3.1.9 | WP_091504133.1 or WP_091506450.1 or WP_091516920.1 | -
KAT4: 3-ketoacyl-CoA thiolase | 3-Oxodecanoyl-CoA + CoA → Acetyl-CoA + Octanoyl-CoA (n-C8:0CoA) | cytosol | 2.3.1.9 | WP_091504133.1 or WP_091506450.1 or WP_091516920.1 | -
KAT5: 3-ketoacyl-CoA thiolase | 3-Oxododecanoyl-CoA + CoA → Acetyl-CoA + Decanoyl-CoA (n-C10:0CoA) | cytosol | 2.3.1.9 | WP_091504133.1 or WP_091506450.1 or WP_091516920.1 | -
KAT6: 3-ketoacyl-CoA thiolase | 3-Oxotetradecanoyl-CoA + CoA → Acetyl-CoA + Dodecanoyl-CoA (n-C12:0CoA) | cytosol | 2.3.1.9 | WP_091504133.1 or WP_091506450.1 or WP_091516920.1 | -
KAT7: 3-ketoacyl-CoA thiolase | 3-Oxohexadecanoyl-CoA + CoA → Acetyl-CoA + Tetradecanoyl-CoA (n-C14:0CoA) | cytosol | 2.3.1.9 | WP_091504133.1 or WP_091506450.1 or WP_091516920.1 | -
OP4ENH3 | H2O + 2-Oxopent-4-enoate → 4-Hydroxy-2-oxopentanoate | cytosol | 4.2.1.80 | WP_091504562.1 | -
PGM_1: Phosphoglycerate mutase | 3-Phospho-D-glycerate ⇌ D-Glycerate 2-phosphate | cytosol | 5.4.2.12 | WP_091512055.1 | -
PPGKr | D-Glucose 6-phosphate + H2O → D-Glucose + Phosphate | cytosol | 3.1.3.9 | WP_091510199.1 | -
CYSLY3: Cysteine lyase (nadph) | L-Cysteine + H+ + NADPH → L-Alanine + Hydrogen sulfide + NADP+ | cytosol | - | WP_091516005.1 | -
Growth: Biomass reaction | 0.000215957 10-Formyltetrahydrofolate + 0.497466 L-Alanine + 0.000215957 S-Adenosyl-L-methionine + 0.286451 L-Arginine + 0.233442 L-Asparagine + 0.233442 L-Aspartate + 52.4155 ATP + 0.00504062 Calcium + 0.00504062 Chloride + 0.000557809 CoA + 9.68419e-05 Co2+ + 0.129292 CTP + 0.000686609 Cu2+ + 0.0886878 L-Cysteine + 0.0253397 DATP + 0.0261638 DCTP + 0.0261638 DGTP + 0.0253397 DTTP + 0.000215957 FAD + 0.00650293 Fe2+ + 0.00756142 Fe3+ + 0.254849 L-Glutamine + 0.254849 L-Glutamate + 0.59329 Glycine + 0.208303 GTP + 47.0666 H2O + 0.0917461 L-Histidine + 0.281354 L-Isoleucine + 0.189029 Potassium + 0.436303 L-Leucine + 0.332324 L-Lysine + 0.148832 L-Methionine + 0.00840103 Magnesium + 0.000215957 5,10-Methylenetetrahydrofolate + 0.000669178 Mn2+ + 9.68419e-05 Menaquinol 8 + 0.00177318 NAD+ + 0.000432883 NADP+ + 0.179414 L-Phenylalanine + 0.214074 L-Proline + 0.000215957 Pyridoxal 5'-phosphate + 0.000215957 Riboflavin + 0.208977 L-Serine + 0.004201 Sulfate + 0.000215957 5,6,7,8-Tetrahydrofolate + 0.000215957 Thiamine diphosphate + 0.245675 L-Threonine + 0.0550478 L-Tryptophan + 0.133541 L-Tyrosine + 0.0968419 Undecaprenyl-diphospho-N-acetylmuramoyl-(N-acetylglucosamine)-L-ala-D-glu-meso-2,6-diaminopimeloyl-D-ala-D-ala + 0.139553 UTP + 0.409798 L-Valine + 0.000330231 Zinc → 52.2462 ADP + 52.2462 H+ + 52.242 Phosphate + 0.749462 Diphosphate | cytosol | - | - | -
CYSTGL_1: Cystathionine g lyase | H2O + L Cystathionine → 2-Oxobutanoate + L-Cysteine + Ammonium | cytosol | - | WP_091515184.1 | -
SHSL1_1: O succinylhomoserine lyase  L cysteine | L-Cysteine + O-Succinyl-L-homoserine → H+ + Succinate + L Cystathionine | cytosol | - | - | -